Pathway: Nitrogen metabolism - Halodesulfurarchaeum formicicum HTSR1
KEGG pathway halh00910
Organism: Halodesulfurarchaeum formicicum HTSR1 (Prokaryotes > Archaea > Methanobacteriota > Halodesulfurarchaeum)
The steps and any description are KEGG's general ones. This genome's genes are matched to them by orthology.
Class: Metabolism > Energy metabolism

Reactions
Ammonia => L-Glutamine. ATP + L-Glutamate + Ammonia <=> ADP + Orthophosphate + L-Glutamine (R00253, EC 6.3.1.2). Catalysed by glutamine synthetase: glnA (HTSR_1888).
L-Glutamate <=> Ammonia. L-Glutamate + NAD+ + H2O <=> 2-Oxoglutarate + Ammonia + NADH + H+ (R00243, EC 1.4.1.3). Catalysed by glutamate dehydrogenase (NAD(P)+): gdhA (HTSR_1189).
L-Glutamate <=> Ammonia. L-Glutamate + NADP+ + H2O <=> 2-Oxoglutarate + Ammonia + NADPH + H+ (R00248, EC 1.4.1.3). Catalysed by glutamate dehydrogenase (NAD(P)+): gdhA.
CO2 => HCO3-. HCO3- + H+ <=> CO2 + H2O (R10092, EC 4.2.1.1). Catalysed by carbonic anhydrase: HTSR_0257.
Hydroxylamine => Ammonia. Ammonia + NAD+ + H2O <=> Hydroxylamine + NADH + H+ (R00143, EC 1.7.99.1). Catalysed by hydroxylamine reductase: hcp (HTSR_1790).
Formamide => Ammonia + Formate. Formamide + H2O <=> Formate + Ammonia (R00524, EC 3.5.1.49). Catalysed by formamidase: HTSR_0636.
